A KEGG organism pathway
Organism: Duganella dendranthematis (Prokaryotes > Bacteria > Betaproteobacteria > Duganella)
Genes are placed on KEGG's reference pathway by orthology. The organism may not use every step.

## Reaction sequence 1
Step 1: L-Glutamate => gamma-L-Glutamyl-L-cysteine. ATP + L-Glutamate + L-Cysteine <=> ADP + Orthophosphate + gamma-L-Glutamyl-L-cysteine (R00894, EC 6.3.2.2). Catalysed by glutamate---cysteine ligase: HH213_11775, gshA (HH213_15015); glutamate---cysteine ligase / carboxylate-amine ligase: HH213_28780.
Step 2: gamma-L-Glutamyl-L-cysteine => Glutathione. ATP + gamma-L-Glutamyl-L-cysteine + Glycine <=> ADP + Orthophosphate + Glutathione (R00497, EC 6.3.2.3). Catalysed by glutathione synthase: gshB (HH213_15020).

## Further reactions
- 5-Oxoproline => L-Glutamate. ATP + 5-Oxoproline + 2 H2O <=> ADP + Orthophosphate + L-Glutamate (R00251, EC 3.5.2.9). Catalysed by 5-oxoprolinase (ATP-hydrolysing): HH213_25260.
- Glutathione => Glutathione disulfide. Hydrogen peroxide + 2 Glutathione <=> Glutathione disulfide + 2 H2O (R00274, EC 1.11.1.9). Catalysed by glutathione peroxidase: HH213_01150, HH213_11460, HH213_15930.
- Glutathione => Cys-Gly + L-Glutamate. Glutathione + H2O <=> Cys-Gly + L-Glutamate (R00494, EC 3.4.19.13). Catalysed by gamma-glutamyltranspeptidase / glutathione hydrolase: ggt (HH213_16250), ggt (HH213_19320).
- Cys-Gly => Glycine + L-Cysteine. Cys-Gly + H2O <=> L-Cysteine + Glycine (R00899, EC 3.4.11.1, 3.4.11.2). Catalysed by leucyl aminopeptidase: HH213_19700; aminopeptidase N: pepN (HH213_05610), pepN (HH213_14465).
- Glutathione + L-Amino acid => (5-L-Glutamyl)-L-amino acid + Cys-Gly. Glutathione + L-Amino acid <=> Cys-Gly + (5-L-Glutamyl)-L-amino acid (R01262, EC 2.3.2.2). Catalysed by gamma-glutamyltranspeptidase / glutathione hydrolase: ggt.
- RX + Glutathione => R-S-Glutathione. RX + Glutathione <=> Halide + R-S-Glutathione (R03522, EC 2.5.1.18). Catalysed by glutathione S-transferase: HH213_00795, HH213_03005, HH213_07590, HH213_08870, HH213_09065, yfcF (HH213_10785), HH213_11155, HH213_11400, HH213_12595, HH213_13030, HH213_21955, gstA (HH213_27780).
- R-S-Glutathione => R-S-Cysteinylglycine + L-Glutamate. R-S-Glutathione + H2O <=> R-S-Cysteinylglycine + L-Glutamate (R03916, EC 2.3.2.2). Catalysed by gamma-glutamyltranspeptidase / glutathione hydrolase: ggt.
- R-S-Cysteinylglycine => S-Substituted L-cysteine + Glycine. R-S-Cysteinylglycine + H2O <=> S-Substituted L-cysteine + Glycine (R04951, EC 3.4.11.1, 3.4.11.2). Catalysed by leucyl aminopeptidase: HH213_19700; aminopeptidase N: pepN.
- Glutathione <=> Cys-Gly + 5-Oxoproline (R11861, EC 4.3.2.7). Catalysed by glutathione-specific gamma-glutamylcyclotransferase: HH213_02075.
- Glutathione => Glutathione disulfide. 2 Glutathione + ROOH <=> Glutathione disulfide + H2O + ROH (R12578, EC 1.11.1.27). Catalysed by glutaredoxin/glutathione-dependent peroxiredoxin: HH213_16395.
- NADP+ => NADPH. Isocitrate + NADP+ <=> 2-Oxoglutarate + CO2 + NADPH + H+ (R00267, EC 1.1.1.42). Catalysed by isocitrate dehydrogenase: icd (HH213_19570), HH213_23845.
- NADP+ => NADPH. 6-Phospho-D-gluconate + NADP+ <=> D-Ribulose 5-phosphate + CO2 + NADPH + H+ (R01528, EC 1.1.1.44). Catalysed by 6-phosphogluconate dehydrogenase: gnd (HH213_07945).
- NADP+ => NADPH. beta-D-Glucose 6-phosphate + NADP+ <=> D-Glucono-1,5-lactone 6-phosphate + NADPH + H+ (R02736, EC 1.1.1.363, 1.1.1.49). Catalysed by glucose-6-phosphate 1-dehydrogenase: zwf (HH213_04010).
- Putrescine => Spermidine. S-Adenosylmethioninamine + Putrescine <=> 5'-Methylthioadenosine + Spermidine (R01920, EC 2.5.1.16). Catalysed by spermidine synthase: HH213_11435, HH213_21385.
- Cadaverine => Aminopropylcadaverine. S-Adenosylmethioninamine + Cadaverine <=> 5'-Methylthioadenosine + Aminopropylcadaverine (R08359, EC 2.5.1.16). Catalysed by spermidine synthase: HH213_11435, HH213_21385.

This pathway is Glutathione metabolism - Duganella dendranthematis.
KEGG pathway dug00480
Class: Metabolism > Metabolism of other amino acids

## Modules complete in this genome
- Glutathione biosynthesis, glutamate => glutathione (M00118)
